Phospholipid metabolism in Propionivibrio dicarboxylicus

Class: Lipid metabolism. Proteins placed by automatic annotation (unreviewed entries).

Member: acyl phosphate:glycerol-3-phosphate acyltransferase (EC 2.3.1.275). Genes: plsY (SAMN05660652_02429, A0A1G8FUA3)
  an acyl phosphate + sn-glycerol 3-phosphate = a 1-acyl-sn-glycero-3-phosphate + phosphate [RHEA:34075]
Member: phosphate acyltransferase (EC 2.3.1.274). Genes: plsX (SAMN05660652_01840, A0A1G8D6R9)
  a fatty acyl-[ACP] + phosphate = an acyl phosphate + holo-[ACP] [RHEA:42292]
